Organism: Setaria viridis
Source: MapMan bin assignment (PLAZA 5.0)

Helicase component SKI2 (1):
LOC117864035

Component SKI3 (1):
- LOC117837530 (tetratricopeptide repeat protein SKI3)

Component SKI8/VIP3 (1):
LOC117833781

EXO9 interaction GTPase (2):
- LOC117838495 (uncharacterized LOC117838495)
- LOC117847265 (uncharacterized LOC117847265)

MapMan bin: RNA processing > RNA surveillance > exosome complex > associated co-factor activities > SUPERKILLER (SKI) regulation complex
Identifier: 16.4.1.2.6
Parent bin: RNA processing > RNA surveillance > exosome complex > associated co-factor activities
Child terms with annotated genes: RNA processing > RNA surveillance > exosome complex > associated co-factor activities > SUPERKILLER (SKI) regulation complex > RNA helicase component SKI2 (1); RNA processing > RNA surveillance > exosome complex > associated co-factor activities > SUPERKILLER (SKI) regulation complex > component SKI3 (1); RNA processing > RNA surveillance > exosome complex > associated co-factor activities > SUPERKILLER (SKI) regulation complex > component SKI8/VIP3 (1); RNA processing > RNA surveillance > exosome complex > associated co-factor activities > SUPERKILLER (SKI) regulation complex > associated EXO9 interaction GTPase (SKI7) (2)
